Ectoine biosynthesis in Streptomyces fagopyri

Class: Amine and polyamine biosynthesis. Proteins placed by automatic annotation (unreviewed entries).

Sub-pathway: L-ectoine from L-aspartate 4-semialdehyde
Step 1 of 3: diaminobutyrate--2-oxoglutarate transaminase (EC 2.6.1.76). Genes: ectB (GFH48_30780, A0A5Q0LJL5)
  L-2,4-diaminobutanoate + 2-oxoglutarate = L-aspartate 4-semialdehyde + L-glutamate [RHEA:11160]
Step 2 of 3: diaminobutyrate acetyltransferase (EC 2.3.1.178). Genes: ectA (GFH48_30785, A0A5Q0LIQ4)
  L-2,4-diaminobutanoate + acetyl-CoA = (2S)-4-acetamido-2-aminobutanoate + CoA + H(+) [RHEA:16901]
Step 3 of 3: ectoine synthase (EC 4.2.1.108). Genes: ectC (GFH48_30775, A0A5Q0LJ31)
  (2S)-4-acetamido-2-aminobutanoate = L-ectoine + H2O [RHEA:17281]
